Insulin processing

Organism: Bos taurus
Source: Reactome R-BTA-264876; GO: insulin processing (GO:0030070)

Inferred computationally, by protein orthology, from the curated human pathway; names of forms and residue numbers follow that pathway's proteins.

Evidence (PubMed): 16714477, 16549443, 11815463, 9631292, 11815450

Part of: Peptide hormone metabolism

Steps, following the curated links (steps without a link are placed after those that make their inputs):

1. Oxidation of cysteine to cystine in Proinsulin
Inputs: HC53,56-P4HB + INS(25-110)
Outputs: 6xHC-INS(25-110) + P4HB
Location: endoplasmic reticulum lumen
Catalyst: HC53,56-P4HB, protein-disulfide reductase activity
Where:
  HC53,56-P4HB: with L-cystine (cross-link) at 53
  6xHC-INS(25-110): with L-cystine (cross-link) at 31, L-cystine (cross-link) at 43, L-cystine (cross-link) at 95
Evidence (PubMed): 25091901, 31184304, 21308844
Leads to: step 3, step 2

2. Proinsulin translocates from the endoplasmic reticulum to the Golgi
Inputs: 6xHC-INS(25-110) [endoplasmic reticulum lumen]
Outputs: 6xHC-INS(25-110) [Golgi lumen]
Evidence (PubMed): 3896518, 9631292
Leads to: step 6

3. ERO1B oxidizes P4HB
Inputs: O2 + P4HB
Outputs: HC53,56-P4HB + H2O2
Location: endoplasmic reticulum lumen
Catalyst: ERO1B, protein-disulfide reductase activity
Evidence (PubMed): 16407158, 11707400, 25091901, 20308425, 21091435, 21145486

4. ZnT8 transports zinc into the Golgi apparatus
Inputs: 2 H+ [Golgi lumen] + Zn2+ [cytosol]
Outputs: 2 H+ [cytosol] + Zn2+ [Golgi lumen]
Catalyst: SLC30A8 dimer [Golgi membrane], zinc ion transmembrane transporter activity
Where:
  SLC30A8 dimer = complex of 2 SLC30A8
Evidence (PubMed): 32723473, 21713314, 15331542, 16984975, 33485965
Follows, from another pathway: SLC39A1-4 transports Zn2+ from extracellular region to cytosol (in Zinc influx into cells by the SLC39 gene family); ZIP6 and ZIP14 mediate zinc influx into cells (in Zinc influx into cells by the SLC39 gene family); ZIP7 mediates zinc efflux from the endoplasmic reticulum (in Zinc influx into cells by the SLC39 gene family); ZIP8 mediates zinc influx into cells (in Zinc influx into cells by the SLC39 gene family)
Leads to: step 6

5. ZnT5 transports zinc into the golgi apparatus
Inputs: Zn2+ [cytosol]
Outputs: Zn2+ [Golgi lumen]
Catalyst: SLC30A5 dimer [Golgi membrane], zinc ion transmembrane transporter activity
Where:
  SLC30A5 dimer = complex of 2 SLC30A5
Evidence (PubMed): 11904301, 21713314, 33485965
Follows, from another pathway: SLC39A1-4 transports Zn2+ from extracellular region to cytosol (in Zinc influx into cells by the SLC39 gene family); ZIP6 and ZIP14 mediate zinc influx into cells (in Zinc influx into cells by the SLC39 gene family); ZIP7 mediates zinc efflux from the endoplasmic reticulum (in Zinc influx into cells by the SLC39 gene family); ZIP8 mediates zinc influx into cells (in Zinc influx into cells by the SLC39 gene family)
Leads to: step 6

6. Proinsulin binds zinc and calcium forming Proinsulin:zinc:calcium
Inputs: Ca2+ + 2 Zn2+ + 6 6xHC-INS(25-110)
Outputs: 6xProinsulin:2xZn2+:1xCa2+
Location: Golgi lumen
Where:
  6xProinsulin:2xZn2+:1xCa2+ = complex of Ca2+, 2 Zn2+, 6 6xHC-INS(25-110)
Evidence (PubMed): 16158220, 14704853, 2669954, 10521251, 9631292
Leads to: step 7

7. Proinsulin:Zinc:Calcium complex translocates to immature secretory granule
Inputs: 6xProinsulin:2xZn2+:1xCa2+ [Golgi lumen]
Outputs: 6xProinsulin:2xZn2+:1xCa2+ [secretory granule lumen]
Evidence (PubMed): 3896518, 9631292

8. Exocyst complex formation
Inputs: EXOC8 [plasma membrane] + EXOC4(2-974) [plasma membrane] + EXOC7 [plasma membrane] + EXOC1 [plasma membrane] + EXOC2 [plasma membrane] + EXOC6 [plasma membrane] + EXOC3 [secretory granule membrane] + EXOC5(1-708) [cytosol]
Outputs: Exocyst Complex [plasma membrane]
Where:
  Exocyst Complex = complex of EXOC8, EXOC4(2-974), EXOC7, EXOC1, EXOC2, EXOC6, EXOC3, EXOC5(1-708)
Evidence (PubMed): 16714477, 15878854, 11493706

9. ZnT5 transports zinc into secretory granules in pancreatic beta cells
Inputs: Zn2+ [cytosol]
Outputs: Zn2+ [secretory granule lumen]
Catalyst: SLC30A5 [secretory granule membrane], zinc ion transmembrane transporter activity
Evidence (PubMed): 11904301
Follows, from another pathway: SLC39A1-4 transports Zn2+ from extracellular region to cytosol (in Zinc influx into cells by the SLC39 gene family); ZIP6 and ZIP14 mediate zinc influx into cells (in Zinc influx into cells by the SLC39 gene family); ZIP7 mediates zinc efflux from the endoplasmic reticulum (in Zinc influx into cells by the SLC39 gene family); ZIP8 mediates zinc influx into cells (in Zinc influx into cells by the SLC39 gene family)

10. SLC30A8 transports Zn2+ from cytosol to secretory granule
Inputs: Zn2+ [cytosol] + 2 H+ [secretory granule lumen]
Outputs: Zn2+ [secretory granule lumen] + 2 H+ [cytosol]
Catalyst: SLC30A8 [secretory granule membrane], zinc ion transmembrane transporter activity
Evidence (PubMed): 32723473, 16158222, 16984975
Follows, from another pathway: SLC39A1-4 transports Zn2+ from extracellular region to cytosol (in Zinc influx into cells by the SLC39 gene family); ZIP6 and ZIP14 mediate zinc influx into cells (in Zinc influx into cells by the SLC39 gene family); ZIP7 mediates zinc efflux from the endoplasmic reticulum (in Zinc influx into cells by the SLC39 gene family); ZIP8 mediates zinc influx into cells (in Zinc influx into cells by the SLC39 gene family)

Participating genes (13): ERO1B, EXOC1, EXOC2, EXOC3, EXOC4, EXOC5, EXOC6, EXOC7, EXOC8, INS, P4HB, SLC30A5, SLC30A8